Organism: Lotus japonicus
Source: MapMan bin assignment (PLAZA 5.0)

Genes assigned to this bin (1):
- Lj3g0018932

MapMan bin: Cellular respiration > oxidative phosphorylation > NADH dehydrogenase complex > module N (electron input) > component NQO2
Identifier: 2.4.1.1.2
Parent bin: Cellular respiration > oxidative phosphorylation > NADH dehydrogenase complex > module N (electron input)
